Organism: Companilactobacillus ginsenosidimutans. Proteins placed by automatic annotation (unreviewed entries).

Sub-pathway: 7,8-dihydroneopterin triphosphate from GTP
Step 1 of 1: GTP cyclohydrolase I (EC 3.5.4.16). Genes: folE (ABM34_08295, A0A0H4QLH1)
  GTP + H2O = 7,8-dihydroneopterin 3'-triphosphate + formate + H(+) [RHEA:17473]

Pathway: 7,8-dihydroneopterin triphosphate biosynthesis (cofactor biosynthesis) in Companilactobacillus ginsenosidimutans.
